RNA processing > pre-mRNA splicing > U2-type-intron-specific major spliceosome > U1 small nuclear ribonucleoprotein particle (snRNP)
Eragrostis curvula, MapMan bin assignment (PLAZA 5.0)

Identifier: 16.2.1.1
Parent bin: RNA processing > pre-mRNA splicing > U2-type-intron-specific major spliceosome
Child terms with annotated genes: RNA processing > pre-mRNA splicing > U2-type-intron-specific major spliceosome > U1 small nuclear ribonucleoprotein particle (snRNP) > protein factor (U1-70K) (3); RNA processing > pre-mRNA splicing > U2-type-intron-specific major spliceosome > U1 small nuclear ribonucleoprotein particle (snRNP) > protein factor (U1A) (1); RNA processing > pre-mRNA splicing > U2-type-intron-specific major spliceosome > U1 small nuclear ribonucleoprotein particle (snRNP) > protein factor (U1C) (1); RNA processing > pre-mRNA splicing > U2-type-intron-specific major spliceosome > U1 small nuclear ribonucleoprotein particle (snRNP) > pre-mRNA splicing regulator (DDX5) (2); RNA processing > pre-mRNA splicing > U2-type-intron-specific major spliceosome > U1 small nuclear ribonucleoprotein particle (snRNP) > accessory protein activities (10)

RNA processing > pre-mRNA splicing > U2-type-intron-specific major spliceosome > U1 small nuclear ribonucleoprotein particle (snRNP) > protein factor (U1-70K) (3):
EJB05_23088, EJB05_23774, EJB05_23782

RNA processing > pre-mRNA splicing > U2-type-intron-specific major spliceosome > U1 small nuclear ribonucleoprotein particle (snRNP) > protein factor (U1A) (1):
EJB05_33584

RNA processing > pre-mRNA splicing > U2-type-intron-specific major spliceosome > U1 small nuclear ribonucleoprotein particle (snRNP) > protein factor (U1C) (1):
EJB05_25207

RNA processing > pre-mRNA splicing > U2-type-intron-specific major spliceosome > U1 small nuclear ribonucleoprotein particle (snRNP) > pre-mRNA splicing regulator (DDX5) (2):
EJB05_18008, EJB05_31004

RNA processing > pre-mRNA splicing > U2-type-intron-specific major spliceosome > U1 small nuclear ribonucleoprotein particle (snRNP) > accessory protein activities (10):
EJB05_07579, EJB05_12830, EJB05_15784, EJB05_20902, EJB05_21929, EJB05_49195, EJB05_49598, EJB05_49599, EJB05_53884, EJB05_55524
